Other glycan degradation - Schistosoma mansoni
KEGG pathway smm00511
Organism: Schistosoma mansoni (Eukaryotes > Animals > other Protostomes > Flatworms)
Projected from a reference pathway through KEGG orthologs, so not all of it need apply to this organism.
Class: Metabolism > Glycan biosynthesis and metabolism

Genes:
* Smp_011990: putative beta-galactosidase [K12309; EC 3.2.1.23]
* Smp_053900: putative beta-hexosaminidase B [K12373; EC 3.2.1.52]
* Smp_134300: putative beta-hexosaminidase B [K12373; EC 3.2.1.52]
* Smp_160310: putative lysosomal alpha-mannosidase (mannosidase alpha class 2b member 1) [K12311; EC 3.2.1.24]
* Smp_131580: putative lysosomal alpha-mannosidase (mannosidase alpha class 2b member 1) [K12311; EC 3.2.1.24]
* Smp_137150: putative beta-mannosidase [K01192; EC 3.2.1.25]
* Smp_174990: putative endo beta n-acetylglucosaminidase [K01227; EC 3.2.1.96]
* Smp_146250: alpha-l-fucosidase, putative [K01206; EC 3.2.1.51]
* Smp_173480: family T2 unassigned peptidase (T02 family) [K01444; EC 3.5.1.26]
* Smp_155750.1: bile acid beta-glucosidase-related [K17108; EC 3.2.1.45]
